CTP biosynthesis via de novo pathway in Aureibaculum marinum

Class: Pyrimidine metabolism. Proteins placed by automatic annotation (unreviewed entries).

Sub-pathway: UDP from UMP (UMPK route)
Step 1 of 1: UMP kinase (EC 2.7.4.22). Genes: pyrH (EGM88_11495, A0A3N4NI48)
  UMP + ATP = UDP + ADP [RHEA:24400]

Sub-pathway: CTP from UDP
Step 2 of 2: CTP synthase (glutamine hydrolyzing) (EC 6.3.4.2). Genes: pyrG (EGM88_01865, A0A3N4NUJ1)
  UTP + L-glutamine + ATP + H2O = CTP + L-glutamate + ADP + phosphate + 2 H(+) [RHEA:26426]
  UTP + NH4(+) + ATP = CTP + ADP + phosphate + 2 H(+) [RHEA:16597]
  L-glutamine + H2O = L-glutamate + NH4(+) [RHEA:15889]
